NAD(+) biosynthesis in Salix dunnii

Class: Cofactor biosynthesis. Proteins placed by automatic annotation (unreviewed entries).

Sub-pathway: iminoaspartate from L-aspartate (oxidase route)
Step 1 of 1: L-aspartate oxidase (EC 1.4.3.16). Genes: SADUNF_Sadunf16G0225200 (A0A835MH86)
  L-aspartate + O2 = iminosuccinate + H2O2 [RHEA:25876]

Sub-pathway: nicotinate D-ribonucleotide from nicotinate
Step 1 of 1: nicotinate phosphoribosyltransferase (EC 6.3.4.21). Genes: SADUNF_Sadunf07G0042600 (A0A835JVN0), SADUNF_Sadunf05G0103400 (A0A835MZ55)
  5-phospho-alpha-D-ribose 1-diphosphate + nicotinate + ATP + H2O = nicotinate beta-D-ribonucleotide + ADP + phosphate + diphosphate [RHEA:36163]

Sub-pathway: quinolinate from iminoaspartate
Step 1 of 1: quinolinate synthase (EC 2.5.1.72). Genes: SADUNF_Sadunf15G0074700 (A0A835JGH7)
  iminosuccinate + dihydroxyacetone phosphate = quinolinate + phosphate + 2 H2O + H(+) [RHEA:25888]

Sub-pathway: nicotinate D-ribonucleotide from quinolinate
Step 1 of 1: nicotinate-nucleotide diphosphorylase (carboxylating) (EC 2.4.2.19). Genes: SADUNF_Sadunf08G0105400 (A0A835K019)
  nicotinate beta-D-ribonucleotide + CO2 + diphosphate = quinolinate + 5-phospho-alpha-D-ribose 1-diphosphate + 2 H(+) [RHEA:12733]

Sub-pathway: deamido-NAD(+) from nicotinate D-ribonucleotide
Step 1 of 1: nicotinate-nucleotide adenylyltransferase (EC 2.7.7.18); nicotinamide-nucleotide adenylyltransferase (EC 2.7.7.1). Genes: SADUNF_Sadunf05G0018300 (A0A835K941)
  nicotinate beta-D-ribonucleotide + ATP + H(+) = deamido-NAD(+) + diphosphate [RHEA:22860]
  beta-nicotinamide D-ribonucleotide + ATP + H(+) = diphosphate + NAD(+) [RHEA:21360]

Sub-pathway: NAD(+) from deamido-NAD(+) (L-Gln route)
Step 1 of 1: NAD(+) synthase (glutamine-hydrolyzing) (EC 6.3.5.1). Genes: SADUNF_Sadunf03G0108800 (A0A835KB49), SADUNF_Sadunf01G0067300 (A0A835TKF4)
  deamido-NAD(+) + L-glutamine + ATP + H2O = L-glutamate + AMP + diphosphate + NAD(+) + H(+) [RHEA:24384]

Not placed at a step:
Other members. Genes: SADUNF_Sadunf10G0080200 (A0A835JMS4)
